One subsystem of Chlorella Ohadii GEM (fayazsoleymani/c_ohadii_GEM), a genome-scale metabolic model of Chlorella ohadii: 10 reactions and 21 genes.
The model file names no subsystems; reactions are grouped by the subsystem or pathway that their identifiers have in BiGG, VMH, KEGG or MetaCyc, so a group may be only a fragment of its pathway.

- NAD+ [cytoplasm] + phosphate [cytoplasm] + D-glyceraldehyde 3-phosphate [cytoplasm] -> pmet_GAPOXNPHOSPHN-RXN [0]. glyceraldehyde-3-phosphate dehydrogenase;NAD-dependent glyceraldehyde-3-phosphate dehydrogenase;glyceraldehyde 3-phosphate dehydrogenase;NAD+-dependent glyceraldehyde-3-phosphate dehydrogenase (EC 1.2.1.12), encoded by KAI7835402.1 or KAI7839438.1 or KAI7837751.1 or KAI7835403.1. KEGG R01061.
- ATP + 3-phospho-D-glycerate -> 3-phospho-D-glyceroyl phosphate + ADP in the chloroplast. phosphoglycerate kinase;3-phosphoglycerate kinase (EC 2.7.2.3), encoded by KAI7844575.1 or KAI7841103.1. KEGG R01512.
- D-glyceraldehyde 3-phosphate -> glycerone phosphate in the chloroplast. triosephosphate isomerase;D-glyceraldehyde-3-phosphate aldose-ketose-isomerase;triose phosphate isomerase;triose-phosphate isomerase, encoded by KAI7837786.1 or KAI7844482.1 or KAI7844483.1.
- D-glyceraldehyde 3-phosphate + glycerone phosphate -> beta-D-fructose 1,6-bisphosphate in the chloroplast. fructose-1,6-bisphosphate aldolase;D-fructose-1,6-bisphosphate D-glyceraldehyde-3-phosphate-lyase (glycerone-phosphate-forming);fructose bisphosphate aldolase;fructose-bisphosphate aldolase;D-fructose 1,6-bisphosphate aldolase (EC 4.1.2.13), encoded by KAI7840511.1 or KAI7838013.1 or KAI7844816.1 or KAI7838012.1 or KAI7840764.1. KEGG R01068.
- ATP [chloroplast] + beta-D-fructofuranose 6-phosphate [chloroplast] + 0.000141032 prot_KAI7844818.1 [0] -> beta-D-fructose 1,6-bisphosphate [chloroplast] + H+ [chloroplast] + ADP [chloroplast]. 6-phosphofructose kinase;6-phosphofructokinase (EC 2.7.1.11), encoded by KAI7838960.1. KEGG R00756.
- D-glyceraldehyde 3-phosphate -> glycerone phosphate in the cytoplasm. triosephosphate isomerase;D-glyceraldehyde-3-phosphate aldose-ketose-isomerase;triose phosphate isomerase;triose-phosphate isomerase_cytoplasm, encoded by KAI7844483.1 or KAI7844482.1.
- D-glyceraldehyde 3-phosphate -> glycerone phosphate in the mitochondrion. triosephosphate isomerase;D-glyceraldehyde-3-phosphate aldose-ketose-isomerase;triose phosphate isomerase;triose-phosphate isomerase_mitochondrion, encoded by KAI7837786.1.
- phosphoenolpyruvate + H2O -> 2-phospho-D-glycerate in the cytoplasm. phosphoglycerate enolase;phosphopyruvate hydratase (EC 4.2.1.11), encoded by KAI7836164.1. KEGG R00658.
- 2-phospho-D-glycerate [cytoplasm] -> pmet_3PGAREARR-RXN [0]. 2,3-bisphosphoglycerate-independent phosphoglycerate mutase;2,3-bisphosphoglycerate-dependent phosphoglycerate mutase;cofactor-independent phosphoglycerate mutase (EC 5.4.2.12), encoded by KAI7842857.1 or KAI7837955.1 or KAI7845742.1. KEGG R01518.
- diphosphate [cytoplasm] + FRUCTOSE-6P [cytoplasm] -> pmet_2.7.1.90-RXN [0]. diphosphate:fructose-6-phosphate 1-phosphotransferase;diphosphatemdashfructose-6-phosphate 1-phosphotransferase (EC 2.7.1.90), encoded by KAI7839309.1 or KAI7839314.1. KEGG R00764. Closed in the default model.

Genes: KAI7835402.1, KAI7839438.1, KAI7837751.1, KAI7835403.1, KAI7844575.1, KAI7841103.1, KAI7837786.1, KAI7844482.1, KAI7844483.1, KAI7838960.1, KAI7842857.1, KAI7837955.1, KAI7845742.1, KAI7840511.1, KAI7838013.1, KAI7844816.1, KAI7838012.1, KAI7840764.1, KAI7836164.1, KAI7839309.1, KAI7839314.1

Subsystem: glycolysis IV (plant cytosol)